Pathway: Fatty acid biosynthesis - Bosea vaviloviae
KEGG pathway bvv00061
Organism: Bosea vaviloviae (Prokaryotes > Bacteria > Alphaproteobacteria > Allobosea)
Genes are placed on KEGG's reference pathway by orthology. The organism may not use every step.
Class: Metabolism > Lipid metabolism

## Fatty acid biosynthesis, elongation (module M00083, complete in this genome)
1. Acetyl-[acyl-carrier protein] + Malonyl-[acyl-carrier protein] => Acetoacetyl-[acp]. Acetyl-[acyl-carrier protein] + Malonyl-[acyl-carrier protein] <=> Acetoacetyl-[acp] + CO2 + Acyl-carrier protein (R04355, EC 2.3.1.179, 2.3.1.41). Catalysed by 3-oxoacyl-[acyl-carrier-protein] synthase I: BHK69_07715; 3-oxoacyl-[acyl-carrier-protein] synthase II: BHK69_04300, BHK69_04305, BHK69_24195, BHK69_20385.
2. Acetoacetyl-[acp] <=> (3R)-3-Hydroxybutanoyl-[acyl-carrier protein]. (3R)-3-Hydroxybutanoyl-[acyl-carrier protein] + NADP+ <=> Acetoacetyl-[acp] + NADPH + H+ (R04533, EC 1.1.1.100). Catalysed by 3-oxoacyl-[acyl-carrier protein] reductase: BHK69_16770, BHK69_17080, BHK69_17655, BHK69_17870, fabG (BHK69_27035), BHK69_00250, BHK69_14555, BHK69_24520, BHK69_16075, BHK69_20395, BHK69_29530, BHK69_25455, BHK69_04310.
3. (3R)-3-Hydroxybutanoyl-[acyl-carrier protein] <=> But-2-enoyl-[acyl-carrier protein]. (3R)-3-Hydroxybutanoyl-[acyl-carrier protein] <=> But-2-enoyl-[acyl-carrier protein] + H2O (R04428, EC 4.2.1.59). Catalysed by 3-hydroxyacyl-[acyl-carrier protein] dehydratase / trans-2-decenoyl-[acyl-carrier protein] isomerase: BHK69_07710; 3-hydroxyacyl-[acyl-carrier-protein] dehydratase: BHK69_04295, BHK69_20200.
4. But-2-enoyl-[acyl-carrier protein] <=> Butyryl-[acp]. Butyryl-[acp] + NAD+ <=> But-2-enoyl-[acyl-carrier protein] + NADH + H+ (R04429, EC 1.3.1.9). Catalysed by enoyl-[acyl-carrier protein] reductase I: BHK69_27675, BHK69_07725. Alternatively: Butyryl-[acp] + NADP+ <=> But-2-enoyl-[acyl-carrier protein] + NADPH + H+ (R04430, EC 1.3.1.10). Catalysed by enoyl-[acyl-carrier protein] reductase I: BHK69_27675, BHK69_07725.
5. Butyryl-[acp] + Malonyl-[acyl-carrier protein] => 3-Oxohexanoyl-[acp]. Butyryl-[acp] + Malonyl-[acyl-carrier protein] <=> 3-Oxohexanoyl-[acp] + CO2 + Acyl-carrier protein (R04952, EC 2.3.1.179, 2.3.1.41). Catalysed by 3-oxoacyl-[acyl-carrier-protein] synthase I: BHK69_07715; 3-oxoacyl-[acyl-carrier-protein] synthase II: BHK69_04300, BHK69_04305, BHK69_24195, BHK69_20385.
6. 3-Oxohexanoyl-[acp] <=> (3R)-3-Hydroxyhexanoyl-[acyl-carrier protein]. (3R)-3-Hydroxyhexanoyl-[acyl-carrier protein] + NADP+ <=> 3-Oxohexanoyl-[acp] + NADPH + H+ (R04953, EC 1.1.1.100). Catalysed by 3-oxoacyl-[acyl-carrier protein] reductase: BHK69_16770, BHK69_17080, BHK69_17655, BHK69_17870, fabG, BHK69_00250, BHK69_14555, BHK69_24520, BHK69_16075, BHK69_20395, BHK69_29530, BHK69_25455, BHK69_04310.
7. (3R)-3-Hydroxyhexanoyl-[acyl-carrier protein] <=> trans-Hex-2-enoyl-[acp]. (3R)-3-Hydroxyhexanoyl-[acyl-carrier protein] <=> trans-Hex-2-enoyl-[acp] + H2O (R04954, EC 4.2.1.59). Catalysed by 3-hydroxyacyl-[acyl-carrier protein] dehydratase / trans-2-decenoyl-[acyl-carrier protein] isomerase: BHK69_07710; 3-hydroxyacyl-[acyl-carrier-protein] dehydratase: BHK69_04295, BHK69_20200.
8. trans-Hex-2-enoyl-[acp] <=> Hexanoyl-[acp]. Hexanoyl-[acp] + NAD+ <=> trans-Hex-2-enoyl-[acp] + NADH + H+ (R04955, EC 1.3.1.9). Catalysed by enoyl-[acyl-carrier protein] reductase I: BHK69_27675, BHK69_07725. Alternatively: Hexanoyl-[acp] + NADP+ <=> trans-Hex-2-enoyl-[acp] + NADPH + H+ (R04956, EC 1.3.1.10). Catalysed by enoyl-[acyl-carrier protein] reductase I: BHK69_27675, BHK69_07725.
9. Hexanoyl-[acp] + Malonyl-[acyl-carrier protein] => 3-Oxooctanoyl-[acp]. Hexanoyl-[acp] + Malonyl-[acyl-carrier protein] <=> 3-Oxooctanoyl-[acp] + CO2 + Acyl-carrier protein (R04957, EC 2.3.1.179, 2.3.1.41). Catalysed by 3-oxoacyl-[acyl-carrier-protein] synthase I: BHK69_07715; 3-oxoacyl-[acyl-carrier-protein] synthase II: BHK69_04300, BHK69_04305, BHK69_24195, BHK69_20385.
10. 3-Oxooctanoyl-[acp] <=> (3R)-3-Hydroxyoctanoyl-[acyl-carrier protein]. (3R)-3-Hydroxyoctanoyl-[acyl-carrier protein] + NADP+ <=> 3-Oxooctanoyl-[acp] + NADPH + H+ (R04536, EC 1.1.1.100). Catalysed by 3-oxoacyl-[acyl-carrier protein] reductase: BHK69_16770, BHK69_17080, BHK69_17655, BHK69_17870, fabG, BHK69_00250, BHK69_14555, BHK69_24520, BHK69_16075, BHK69_20395, BHK69_29530, BHK69_25455, BHK69_04310.
11. (3R)-3-Hydroxyoctanoyl-[acyl-carrier protein] <=> trans-Oct-2-enoyl-[acp]. (3R)-3-Hydroxyoctanoyl-[acyl-carrier protein] <=> trans-Oct-2-enoyl-[acp] + H2O (R04537, EC 4.2.1.59). Catalysed by 3-hydroxyacyl-[acyl-carrier protein] dehydratase / trans-2-decenoyl-[acyl-carrier protein] isomerase: BHK69_07710; 3-hydroxyacyl-[acyl-carrier-protein] dehydratase: BHK69_04295, BHK69_20200.
12. trans-Oct-2-enoyl-[acp] <=> Octanoyl-[acp]. Octanoyl-[acp] + NAD+ <=> trans-Oct-2-enoyl-[acp] + NADH + H+ (R04958, EC 1.3.1.9). Catalysed by enoyl-[acyl-carrier protein] reductase I: BHK69_27675, BHK69_07725. Alternatively: Octanoyl-[acp] + NADP+ <=> trans-Oct-2-enoyl-[acp] + NADPH + H+ (R04959, EC 1.3.1.10). Catalysed by enoyl-[acyl-carrier protein] reductase I: BHK69_27675, BHK69_07725.
13. Octanoyl-[acp] + Malonyl-[acyl-carrier protein] => 3-Oxodecanoyl-[acp]. Octanoyl-[acp] + Malonyl-[acyl-carrier protein] <=> 3-Oxodecanoyl-[acp] + CO2 + Acyl-carrier protein (R04960, EC 2.3.1.179, 2.3.1.41). Catalysed by 3-oxoacyl-[acyl-carrier-protein] synthase I: BHK69_07715; 3-oxoacyl-[acyl-carrier-protein] synthase II: BHK69_04300, BHK69_04305, BHK69_24195, BHK69_20385.
14. 3-Oxodecanoyl-[acp] <=> (3R)-3-Hydroxydecanoyl-[acyl-carrier protein]. (3R)-3-Hydroxydecanoyl-[acyl-carrier protein] + NADP+ <=> 3-Oxodecanoyl-[acp] + NADPH (R04534, EC 1.1.1.100). Catalysed by 3-oxoacyl-[acyl-carrier protein] reductase: BHK69_16770, BHK69_17080, BHK69_17655, BHK69_17870, fabG, BHK69_00250, BHK69_14555, BHK69_24520, BHK69_16075, BHK69_20395, BHK69_29530, BHK69_25455, BHK69_04310.
15. (3R)-3-Hydroxydecanoyl-[acyl-carrier protein] <=> trans-Dec-2-enoyl-[acp]. (3R)-3-Hydroxydecanoyl-[acyl-carrier protein] <=> trans-Dec-2-enoyl-[acp] + H2O (R04535, EC 4.2.1.59). Catalysed by 3-hydroxyacyl-[acyl-carrier protein] dehydratase / trans-2-decenoyl-[acyl-carrier protein] isomerase: BHK69_07710; 3-hydroxyacyl-[acyl-carrier-protein] dehydratase: BHK69_04295, BHK69_20200.
16. trans-Dec-2-enoyl-[acp] <=> Decanoyl-[acp]. Decanoyl-[acp] + NAD+ <=> trans-Dec-2-enoyl-[acp] + NADH + H+ (R04961, EC 1.3.1.9). Catalysed by enoyl-[acyl-carrier protein] reductase I: BHK69_27675, BHK69_07725. Alternatively: Decanoyl-[acp] + NADP+ <=> trans-Dec-2-enoyl-[acp] + NADPH + H+ (R04962, EC 1.3.1.10). Catalysed by enoyl-[acyl-carrier protein] reductase I: BHK69_27675, BHK69_07725.
17. Decanoyl-[acp] + Malonyl-[acyl-carrier protein] => 3-Oxododecanoyl-[acp]. Decanoyl-[acp] + Malonyl-[acyl-carrier protein] <=> 3-Oxododecanoyl-[acp] + CO2 + Acyl-carrier protein (R04963, EC 2.3.1.179, 2.3.1.41). Catalysed by 3-oxoacyl-[acyl-carrier-protein] synthase I: BHK69_07715; 3-oxoacyl-[acyl-carrier-protein] synthase II: BHK69_04300, BHK69_04305, BHK69_24195, BHK69_20385.
18. 3-Oxododecanoyl-[acp] <=> (3R)-3-Hydroxydodecanoyl-[acyl-carrier protein]. (3R)-3-Hydroxydodecanoyl-[acyl-carrier protein] + NADP+ <=> 3-Oxododecanoyl-[acp] + NADPH + H+ (R04964, EC 1.1.1.100). Catalysed by 3-oxoacyl-[acyl-carrier protein] reductase: BHK69_16770, BHK69_17080, BHK69_17655, BHK69_17870, fabG, BHK69_00250, BHK69_14555, BHK69_24520, BHK69_16075, BHK69_20395, BHK69_29530, BHK69_25455, BHK69_04310.
19. (3R)-3-Hydroxydodecanoyl-[acyl-carrier protein] <=> trans-Dodec-2-enoyl-[acp]. (3R)-3-Hydroxydodecanoyl-[acyl-carrier protein] <=> trans-Dodec-2-enoyl-[acp] + H2O (R04965, EC 4.2.1.59). Catalysed by 3-hydroxyacyl-[acyl-carrier protein] dehydratase / trans-2-decenoyl-[acyl-carrier protein] isomerase: BHK69_07710; 3-hydroxyacyl-[acyl-carrier-protein] dehydratase: BHK69_04295, BHK69_20200.
20. trans-Dodec-2-enoyl-[acp] <=> Dodecanoyl-[acyl-carrier protein]. Dodecanoyl-[acyl-carrier protein] + NAD+ <=> trans-Dodec-2-enoyl-[acp] + NADH + H+ (R04724, EC 1.3.1.9). Catalysed by enoyl-[acyl-carrier protein] reductase I: BHK69_27675, BHK69_07725. Alternatively: Dodecanoyl-[acyl-carrier protein] + NADP+ <=> trans-Dodec-2-enoyl-[acp] + NADPH + H+ (R04725, EC 1.3.1.10). Catalysed by enoyl-[acyl-carrier protein] reductase I: BHK69_27675, BHK69_07725.
21. Dodecanoyl-[acyl-carrier protein] + Malonyl-[acyl-carrier protein] => 3-Oxotetradecanoyl-[acp]. Dodecanoyl-[acyl-carrier protein] + Malonyl-[acyl-carrier protein] <=> 3-Oxotetradecanoyl-[acp] + CO2 + Acyl-carrier protein (R04726, EC 2.3.1.179, 2.3.1.41). Catalysed by 3-oxoacyl-[acyl-carrier-protein] synthase I: BHK69_07715; 3-oxoacyl-[acyl-carrier-protein] synthase II: BHK69_04300, BHK69_04305, BHK69_24195, BHK69_20385.
22. 3-Oxotetradecanoyl-[acp] <=> (3R)-3-Hydroxytetradecanoyl-[acyl-carrier protein]. (3R)-3-Hydroxytetradecanoyl-[acyl-carrier protein] + NADP+ <=> 3-Oxotetradecanoyl-[acp] + NADPH + H+ (R04566, EC 1.1.1.100). Catalysed by 3-oxoacyl-[acyl-carrier protein] reductase: BHK69_16770, BHK69_17080, BHK69_17655, BHK69_17870, fabG, BHK69_00250, BHK69_14555, BHK69_24520, BHK69_16075, BHK69_20395, BHK69_29530, BHK69_25455, BHK69_04310.
23. (3R)-3-Hydroxytetradecanoyl-[acyl-carrier protein] <=> trans-Tetradec-2-enoyl-[acp]. (3R)-3-Hydroxytetradecanoyl-[acyl-carrier protein] <=> trans-Tetradec-2-enoyl-[acp] + H2O (R04568, EC 4.2.1.59). Catalysed by 3-hydroxyacyl-[acyl-carrier protein] dehydratase / trans-2-decenoyl-[acyl-carrier protein] isomerase: BHK69_07710; 3-hydroxyacyl-[acyl-carrier-protein] dehydratase: BHK69_04295, BHK69_20200.
24. trans-Tetradec-2-enoyl-[acp] <=> Tetradecanoyl-[acp]. Tetradecanoyl-[acp] + NAD+ <=> trans-Tetradec-2-enoyl-[acp] + NADH + H+ (R04966, EC 1.3.1.9). Catalysed by enoyl-[acyl-carrier protein] reductase I: BHK69_27675, BHK69_07725. Alternatively: Tetradecanoyl-[acp] + NADP+ <=> trans-Tetradec-2-enoyl-[acp] + NADPH + H+ (R04967, EC 1.3.1.10). Catalysed by enoyl-[acyl-carrier protein] reductase I: BHK69_27675, BHK69_07725.
25. Tetradecanoyl-[acp] + Malonyl-[acyl-carrier protein] => 3-Oxohexadecanoyl-[acp]. Tetradecanoyl-[acp] + Malonyl-[acyl-carrier protein] <=> 3-Oxohexadecanoyl-[acp] + CO2 + Acyl-carrier protein (R04968, EC 2.3.1.179, 2.3.1.41). Catalysed by 3-oxoacyl-[acyl-carrier-protein] synthase I: BHK69_07715; 3-oxoacyl-[acyl-carrier-protein] synthase II: BHK69_04300, BHK69_04305, BHK69_24195, BHK69_20385.
26. 3-Oxohexadecanoyl-[acp] <=> (3R)-3-Hydroxypalmitoyl-[acyl-carrier protein]. (3R)-3-Hydroxypalmitoyl-[acyl-carrier protein] + NADP+ <=> 3-Oxohexadecanoyl-[acp] + NADPH + H+ (R04543, EC 1.1.1.100). Catalysed by 3-oxoacyl-[acyl-carrier protein] reductase: BHK69_16770, BHK69_17080, BHK69_17655, BHK69_17870, fabG, BHK69_00250, BHK69_14555, BHK69_24520, BHK69_16075, BHK69_20395, BHK69_29530, BHK69_25455, BHK69_04310.
27. (3R)-3-Hydroxypalmitoyl-[acyl-carrier protein] <=> trans-Hexadec-2-enoyl-[acp]. (3R)-3-Hydroxypalmitoyl-[acyl-carrier protein] <=> trans-Hexadec-2-enoyl-[acp] + H2O (R04544, EC 4.2.1.59). Catalysed by 3-hydroxyacyl-[acyl-carrier protein] dehydratase / trans-2-decenoyl-[acyl-carrier protein] isomerase: BHK69_07710; 3-hydroxyacyl-[acyl-carrier-protein] dehydratase: BHK69_04295, BHK69_20200.
28. trans-Hexadec-2-enoyl-[acp] <=> Hexadecanoyl-[acp]. Hexadecanoyl-[acp] + NAD+ <=> trans-Hexadec-2-enoyl-[acp] + NADH + H+ (R04969, EC 1.3.1.9). Catalysed by enoyl-[acyl-carrier protein] reductase I: BHK69_27675, BHK69_07725. Alternatively: Hexadecanoyl-[acp] + NADP+ <=> trans-Hexadec-2-enoyl-[acp] + NADPH + H+ (R04970, EC 1.3.1.10). Catalysed by enoyl-[acyl-carrier protein] reductase I: BHK69_27675, BHK69_07725.

## Fatty acid biosynthesis, initiation (module M00082, complete in this genome)
1. Acetyl-CoA <=> Malonyl-CoA. ATP + Acetyl-CoA + HCO3- <=> ADP + Orthophosphate + Malonyl-CoA (R00742, EC 6.4.1.2). Catalysed by acetyl-CoA carboxylase, biotin carboxylase subunit: BHK69_21535, BHK69_19205; acetyl-CoA carboxylase carboxyl transferase subunit alpha: BHK69_01630; acetyl-CoA carboxylase carboxyl transferase subunit beta: BHK69_05890; acetyl-CoA carboxylase biotin carboxyl carrier protein: BHK69_21520, BHK69_21540, BHK69_19210.
2. Malonyl-CoA => Malonyl-[acyl-carrier protein]. Malonyl-CoA + Acyl-carrier protein <=> CoA + Malonyl-[acyl-carrier protein] (R01626, EC 2.3.1.39). Catalysed by [acyl-carrier-protein] S-malonyltransferase: BHK69_20400.
3. From the substrate of step 1: Acetyl-CoA => Acetyl-[acyl-carrier protein]. Reaction R01624. No gene is listed for this step.
4. Acetyl-[acyl-carrier protein] + Malonyl-[acyl-carrier protein] => Acetoacetyl-[acp]. Reaction R04355 (BHK69_07715, BHK69_04300, BHK69_04305, BHK69_24195, BHK69_20385), as in step 1 of module M00083.
Alternative to steps 3-4: Acetyl-CoA + Malonyl-[acyl-carrier protein] => Acetoacetyl-[acp]. Acetyl-CoA + Malonyl-[acyl-carrier protein] <=> Acetoacetyl-[acp] + CoA + CO2 (R10707, EC 2.3.1.180). Catalysed by 3-oxoacyl-[acyl-carrier-protein] synthase III: BHK69_16995.

## Further reactions
Hexadecanoic acid => Palmitoyl-CoA. ATP + Hexadecanoic acid + CoA <=> AMP + Palmitoyl-CoA + Diphosphate (R01280, EC 6.2.1.3). Catalysed by long-chain-fatty-acid---CoA ligase: BHK69_26485, BHK69_13930, BHK69_01550, BHK69_29020, BHK69_07455.
Acyl-[acyl-carrier protein] + Malonyl-[acyl-carrier protein] => 3-Oxoacyl-[acyl-carrier protein]. Acyl-[acyl-carrier protein] + Malonyl-[acyl-carrier protein] <=> 3-Oxoacyl-[acyl-carrier protein] + CO2 + Acyl-carrier protein (R02768, EC 2.3.1.179, 2.3.1.41). Catalysed by 3-oxoacyl-[acyl-carrier-protein] synthase I: BHK69_07715; 3-oxoacyl-[acyl-carrier-protein] synthase II: BHK69_04300, BHK69_04305, BHK69_24195, BHK69_20385.
3-Oxoacyl-[acyl-carrier protein] <=> (3R)-3-Hydroxyacyl-[acyl-carrier protein]. (3R)-3-Hydroxyacyl-[acyl-carrier protein] + NADP+ <=> 3-Oxoacyl-[acyl-carrier protein] + NADPH + H+ (R02767, EC 1.1.1.100). Catalysed by 3-oxoacyl-[acyl-carrier protein] reductase: BHK69_16770, BHK69_17080, BHK69_17655, BHK69_17870, fabG, BHK69_00250, BHK69_14555, BHK69_24520, BHK69_16075, BHK69_20395, BHK69_29530, BHK69_25455, BHK69_04310.
(3R)-3-Hydroxyacyl-[acyl-carrier protein] <=> trans-2,3-Dehydroacyl-[acyl-carrier protein]. (3R)-3-Hydroxyacyl-[acyl-carrier protein] <=> trans-2,3-Dehydroacyl-[acyl-carrier protein] + H2O (R10208, EC 4.2.1.59). Catalysed by 3-hydroxyacyl-[acyl-carrier protein] dehydratase / trans-2-decenoyl-[acyl-carrier protein] isomerase: BHK69_07710; 3-hydroxyacyl-[acyl-carrier-protein] dehydratase: BHK69_04295, BHK69_20200.
trans-2,3-Dehydroacyl-[acyl-carrier protein] <=> Acyl-[acyl-carrier protein]. Acyl-[acyl-carrier protein] + NAD+ <=> trans-2,3-Dehydroacyl-[acyl-carrier protein] + NADH + H+ (R01403, EC 1.3.1.9). Catalysed by enoyl-[acyl-carrier protein] reductase I: BHK69_27675, BHK69_07725.
trans-2,3-Dehydroacyl-[acyl-carrier protein] <=> Acyl-[acyl-carrier protein]. Acyl-[acyl-carrier protein] + NADP+ <=> trans-2,3-Dehydroacyl-[acyl-carrier protein] + NADPH + H+ (R01404, EC 1.3.1.10). Catalysed by enoyl-[acyl-carrier protein] reductase I: BHK69_27675, BHK69_07725.
Hexadecanoyl-[acp] + Malonyl-[acyl-carrier protein] => 3-Oxostearoyl-[acp]. Hexadecanoyl-[acp] + Malonyl-[acyl-carrier protein] <=> 3-Oxostearoyl-[acp] + Acyl-carrier protein + CO2 (R07762, EC 2.3.1.179, 2.3.1.41). Catalysed by 3-oxoacyl-[acyl-carrier-protein] synthase I: BHK69_07715; 3-oxoacyl-[acyl-carrier-protein] synthase II: BHK69_04300, BHK69_04305, BHK69_24195, BHK69_20385.
3-Oxostearoyl-[acp] <=> (3R)-3-Hydroxyoctadecanoyl-[acyl-carrier protein]. 3-Oxostearoyl-[acp] + NADPH + H+ <=> (3R)-3-Hydroxyoctadecanoyl-[acyl-carrier protein] + NADP+ (R07763, EC 1.1.1.100). Catalysed by 3-oxoacyl-[acyl-carrier protein] reductase: BHK69_16770, BHK69_17080, BHK69_17655, BHK69_17870, fabG, BHK69_00250, BHK69_14555, BHK69_24520, BHK69_16075, BHK69_20395, BHK69_29530, BHK69_25455, BHK69_04310.
(3R)-3-Hydroxyoctadecanoyl-[acyl-carrier protein] <=> (2E)-Octadecenoyl-[acp]. (3R)-3-Hydroxyoctadecanoyl-[acyl-carrier protein] <=> (2E)-Octadecenoyl-[acp] + H2O (R07764, EC 2.3.1.-, 4.2.1.-). Catalysed by 3-hydroxyacyl-[acyl-carrier-protein] dehydratase: BHK69_04295, BHK69_20200.
(2E)-Octadecenoyl-[acp] <=> Octadecanoyl-[acyl-carrier protein]. (2E)-Octadecenoyl-[acp] + NADH + H+ <=> Octadecanoyl-[acyl-carrier protein] + NAD+ (R07765, EC 1.3.1.9). Catalysed by enoyl-[acyl-carrier protein] reductase I: BHK69_27675, BHK69_07725.
trans-Dec-2-enoyl-[acp] <=> cis-Dec-3-enoyl-[acp] (R07639, EC 5.3.3.14). Catalysed by 3-hydroxyacyl-[acyl-carrier protein] dehydratase / trans-2-decenoyl-[acyl-carrier protein] isomerase: BHK69_07710.
Long-chain fatty acid => Long-chain acyl-CoA. ATP + Long-chain fatty acid + CoA <=> AMP + Diphosphate + Long-chain acyl-CoA (R00390, EC 6.2.1.3). Catalysed by long-chain-fatty-acid---CoA ligase: BHK69_26485, BHK69_13930, BHK69_01550, BHK69_29020, BHK69_07455.

## Compounds on the reference map, across all species
Acetyl-CoA; Malonyl-CoA; Palmitoyl-CoA; Acyl-[acyl-carrier protein]; Acyl-carrier protein; Hexadecanoic acid; Malonate; Long-chain fatty acid; 3-Oxoacyl-[acyl-carrier protein]; trans-2,3-Dehydroacyl-[acyl-carrier protein]; (9Z)-Octadecenoic acid; Oleoyl-[acyl-carrier protein]; Malonyl-[acyl-carrier protein]; (3R)-3-Hydroxyacyl-[acyl-carrier protein]; Octadecanoic acid; Decanoic acid; Dodecanoic acid; Long-chain acyl-CoA; Acetyl-[acyl-carrier protein]; Octadecanoyl-[acyl-carrier protein]; cis-Dec-3-enoyl-[acp]; But-2-enoyl-[acyl-carrier protein]; (3R)-3-Hydroxybutanoyl-[acyl-carrier protein]; (3R)-3-Hydroxydecanoyl-[acyl-carrier protein]; (3R)-3-Hydroxyoctanoyl-[acyl-carrier protein]; (3R)-3-Hydroxypalmitoyl-[acyl-carrier protein]; (3R)-3-Hydroxytetradecanoyl-[acyl-carrier protein]; Dodecanoyl-[acyl-carrier protein]; Acetoacetyl-[acp]; Butyryl-[acp]; 3-Oxohexanoyl-[acp]; (3R)-3-Hydroxyhexanoyl-[acyl-carrier protein]; trans-Hex-2-enoyl-[acp]; Hexanoyl-[acp]; 3-Oxooctanoyl-[acp]; trans-Oct-2-enoyl-[acp]; Octanoyl-[acp]; 3-Oxodecanoyl-[acp]; trans-Dec-2-enoyl-[acp]; Decanoyl-[acp]; 3-Oxododecanoyl-[acp]; (3R)-3-Hydroxydodecanoyl-[acyl-carrier protein]; trans-Dodec-2-enoyl-[acp]; 3-Oxotetradecanoyl-[acp]; trans-Tetradec-2-enoyl-[acp]; Tetradecanoyl-[acp]; 3-Oxohexadecanoyl-[acp]; trans-Hexadec-2-enoyl-[acp]; Hexadecanoyl-[acp]; Octanoic acid; Tetradecanoic acid; (9Z)-Hexadecenoic acid; 3-Oxostearoyl-[acp]; (3R)-3-Hydroxyoctadecanoyl-[acyl-carrier protein]; (2E)-Octadecenoyl-[acp]; Hexadecenoyl-[acyl-carrier protein]; Long-chain acyl-[acyl-carrier protein]; n-7 Unsaturated acyl-[acyl-carrier protein]

## Modules complete in this genome
beta-Oxidation, acyl-CoA synthesis (M00086)
Fatty acid biosynthesis, initiation (M00082)
Fatty acid biosynthesis, elongation (M00083)

## Related pathways
Citrate cycle (TCA cycle); Fatty acid degradation; Mycolic acid biosynthesis; beta-Alanine metabolism; Glycerolipid metabolism; Glycerophospholipid metabolism; Pyruvate metabolism; Lipoic acid metabolism
